MapMan bin: Carbohydrate metabolism > fermentation > lactic acid fermentation
Species: Helianthus annuus
Database: MapMan bin assignment (PLAZA 5.0)
Identifier: 3.11.2
Parent bin: Carbohydrate metabolism > fermentation
Child terms with annotated genes: Carbohydrate metabolism > fermentation > lactic acid fermentation > L-lactate dehydrogenase (3)

Carbohydrate metabolism > fermentation > lactic acid fermentation > L-lactate dehydrogenase (3):
HanXRQChr17g0549811, HanXRQChr13g0396351, HanXRQChr06g0164341
